# RNA biosynthesis > RNA polymerase II-dependent transcription > transcription initiation > TFIIf basal transcription factor heterodimer

Organism: Lolium perenne
Source: MapMan bin assignment (PLAZA 5.0)

RNA biosynthesis > RNA polymerase II-dependent transcription > transcription initiation > TFIIf basal transcription factor heterodimer > subunit alpha (2):
V3.Lp_chr1_0G6622 V3.Lp_chr4_0G23166

RNA biosynthesis > RNA polymerase II-dependent transcription > transcription initiation > TFIIf basal transcription factor heterodimer > subunit beta (3):
V3.Lp_chr1_0G17296, V3.Lp_chr3_0G19668, V3.Lp_chr3_0G19548

Identifier: 15.3.3.4
Parent bin: RNA biosynthesis > RNA polymerase II-dependent transcription > transcription initiation
Child terms with annotated genes: RNA biosynthesis > RNA polymerase II-dependent transcription > transcription initiation > TFIIf basal transcription factor heterodimer > subunit alpha (2); RNA biosynthesis > RNA polymerase II-dependent transcription > transcription initiation > TFIIf basal transcription factor heterodimer > subunit beta (3)
